A KEGG organism pathway
Organism: Eutrema salsugineum (saltwater cress) (Eukaryotes > Plants > Eudicots > Mustard family) (part 1 of 2)
Derived from the reference map by orthology, which does not show that the pathway is active here.

Interactions and regulation (reference wiring, genes placed by orthology):
- Key: -> activation, -| inhibition, => induced expression, =| repressed expression, --- binding, -+- dissociation, ..> indirect effect, -/- lost interaction, ... state change.
- Indole-3-acetate is linked to EUTSA_v10005852mg [TIR1] group (EUTSA_v10005852mg [TIR1], EUTSA_v10003903mg [AFB2_3], EUTSA_v10007195mg [AFB2_3], EUTSA_v10028532mg [GRH1]) and the complex of EUTSA_v10002394mg [TMK] group (EUTSA_v10002394mg [TMK], EUTSA_v10003606mg [TMK], EUTSA_v10009550mg [TMK], EUTSA_v10009860mg [TMK], EUTSA_v10018085mg [TMK]) + EUTSA_v10028980mg [ABP] (relation type not given)
- EUTSA_v10005852mg [TIR1] group -| EUTSA_v10000236mg [IAA] group (EUTSA_v10000236mg [IAA], EUTSA_v10001036mg [IAA], EUTSA_v10001719mg [IAA], EUTSA_v10003276mg [IAA], EUTSA_v10004532mg [IAA], EUTSA_v10006424mg [IAA], EUTSA_v10008519mg [IAA], EUTSA_v10008626mg [IAA], EUTSA_v10008636mg [IAA], EUTSA_v10008679mg [IAA], EUTSA_v10011713mg [IAA], EUTSA_v10012354mg [IAA], EUTSA_v10017143mg [IAA], EUTSA_v10019723mg [IAA], EUTSA_v10021321mg [IAA], EUTSA_v10021428mg [IAA], EUTSA_v10021441mg [IAA], EUTSA_v10021556mg [IAA], EUTSA_v10021641mg [IAA], EUTSA_v10021921mg [IAA], EUTSA_v10025542mg [IAA], EUTSA_v10026031mg [IAA], EUTSA_v10026085mg [IAA], EUTSA_v10026385mg [IAA], EUTSA_v10027347mg [IAA]) (ubiquitination)
- EUTSA_v10000236mg [IAA] group -+- EUTSA_v10001365mg [ARF] group (EUTSA_v10001365mg [ARF], EUTSA_v10003641mg [ARF], EUTSA_v10005857mg [ARF], EUTSA_v10006635mg [ARF], EUTSA_v10006747mg [ARF], EUTSA_v10006748mg [ARF], EUTSA_v10012513mg [ARF], EUTSA_v10012728mg [ARF], EUTSA_v10016329mg [ARF], EUTSA_v10016394mg [ARF], EUTSA_v10018139mg [ARF], EUTSA_v10018331mg [ARF], EUTSA_v10023326mg [ARF], EUTSA_v10024554mg [ARF], EUTSA_v10024601mg [ARF], EUTSA_v10029161mg [ARF], EUTSA_v10029379mg [ARF])
- EUTSA_v10001365mg [ARF] group => EUTSA_v10000236mg [IAA] group; EUTSA_v10000101mg [GH3] group (EUTSA_v10000101mg [GH3], EUTSA_v10001368mg [GH3], EUTSA_v10007112mg [GH3], EUTSA_v10009803mg [GH3], EUTSA_v10011352mg [GH3], EUTSA_v10011354mg [GH3], EUTSA_v10011355mg [GH3], EUTSA_v10011483mg [GH3], EUTSA_v10012014mg [GH3], EUTSA_v10012101mg [GH3], EUTSA_v10012389mg [GH3], EUTSA_v10012997mg [GH3], EUTSA_v10013038mg [GH3], EUTSA_v10013044mg [GH3], EUTSA_v10013094mg [GH3], EUTSA_v10015256mg [GH3], EUTSA_v10023027mg [GH3], EUTSA_v10024696mg [GH3], EUTSA_v10024716mg [GH3], EUTSA_v10028530mg [GH3], EUTSA_v10029358mg [GH3]); EUTSA_v10000345mg [SAUR] group (EUTSA_v10000345mg [SAUR], EUTSA_v10000385mg [SAUR], EUTSA_v10001684mg [SAUR], EUTSA_v10001787mg [SAUR], EUTSA_v10002695mg [SAUR], EUTSA_v10002886mg [SAUR], EUTSA_v10002918mg [SAUR], EUTSA_v10005393mg [SAUR], EUTSA_v10006318mg [SAUR], EUTSA_v10006509mg [SAUR], EUTSA_v10009028mg [SAUR], EUTSA_v10009033mg [SAUR], EUTSA_v10009034mg [SAUR], EUTSA_v10009036mg [SAUR], EUTSA_v10009049mg [SAUR], EUTSA_v10009068mg [SAUR], EUTSA_v10009397mg [SAUR], EUTSA_v10009412mg [SAUR], EUTSA_v10009531mg [SAUR], EUTSA_v10009868mg [SAUR], EUTSA_v10009906mg [SAUR], EUTSA_v10011019mg [SAUR], EUTSA_v10012282mg [SAUR], EUTSA_v10014872mg [SAUR], EUTSA_v10015117mg [SAUR], EUTSA_v10015118mg [SAUR], EUTSA_v10015119mg [SAUR], EUTSA_v10015121mg [SAUR], EUTSA_v10015141mg [SAUR], EUTSA_v10015388mg [SAUR], EUTSA_v10015720mg [SAUR], EUTSA_v10015745mg [SAUR], EUTSA_v10015858mg [SAUR], EUTSA_v10017524mg [SAUR], EUTSA_v10017557mg [SAUR], EUTSA_v10017913mg [SAUR], EUTSA_v10019286mg [SAUR], EUTSA_v10019345mg [SAUR], EUTSA_v10019859mg [SAUR], EUTSA_v10021791mg [SAUR], EUTSA_v10021846mg [SAUR], EUTSA_v10022038mg [SAUR], EUTSA_v10022063mg [SAUR], EUTSA_v10022124mg [SAUR], EUTSA_v10022130mg [SAUR], EUTSA_v10022142mg [SAUR], EUTSA_v10022178mg [SAUR], EUTSA_v10023002mg [SAUR], EUTSA_v10023051mg [SAUR], EUTSA_v10023080mg [SAUR], EUTSA_v10023096mg [SAUR], EUTSA_v10023118mg [SAUR], EUTSA_v10026450mg [SAUR], EUTSA_v10026472mg [SAUR], EUTSA_v10026506mg [SAUR], EUTSA_v10026631mg [SAUR], EUTSA_v10026642mg [SAUR], EUTSA_v10026647mg [SAUR], EUTSA_v10026648mg [SAUR], EUTSA_v10026649mg [SAUR], EUTSA_v10026657mg [SAUR], EUTSA_v10026666mg [SAUR], EUTSA_v10026844mg [SAUR], EUTSA_v10027048mg [SAUR], EUTSA_v10027066mg [SAUR], EUTSA_v10027238mg [SAUR], EUTSA_v10027540mg [SAUR], EUTSA_v10027570mg [SAUR], EUTSA_v10029032mg [SAUR], EUTSA_v10029055mg [SAUR], EUTSA_v10029288mg [SAUR])
- EUTSA_v10002394mg [TMK] group -> EUTSA_v10002390mg [PMA1] group (EUTSA_v10002390mg [PMA1], EUTSA_v10002391mg [PMA1], EUTSA_v10003603mg [PMA1], EUTSA_v10005774mg [PMA1], EUTSA_v10006710mg [PMA1], EUTSA_v10015530mg [PMA1], EUTSA_v10018080mg [PMA1], EUTSA_v10022531mg [PMA1], EUTSA_v10024335mg [PMA1]); EUTSA_v10000236mg [IAA] group; EUTSA_v10011588mg [MKK4_5]/EUTSA_v10021025mg [MKK4_5] (phosphorylation)
- EUTSA_v10002394mg [TMK] group -| EUTSA_v10009685mg [TAA1]/EUTSA_v10018719mg [TAA1]/EUTSA_v10025236mg [TAA1]; EUTSA_v10007386mg [PP2C] group (EUTSA_v10007386mg [PP2C], EUTSA_v10007705mg [PP2C], EUTSA_v10013567mg [PP2C], EUTSA_v10013611mg [PP2C], EUTSA_v10015875mg [PP2C], EUTSA_v10017797mg [PP2C], EUTSA_v10018441mg [PP2C], EUTSA_v10020827mg [PP2C], EUTSA_v10025224mg [PP2C]) (phosphorylation)
- EUTSA_v10011588mg [MKK4_5]/EUTSA_v10021025mg [MKK4_5] -> EUTSA_v10002582mg [MPK3]/EUTSA_v10001439mg [MPK6]/EUTSA_v10006460mg [MPK6] (phosphorylation)
- Zeatin/N6-(Delta2-Isopentenyl)-adenine/Dihydrozeatin is linked to EUTSA_v10003542mg [AHK2_3_4]/EUTSA_v10003561mg [AHK2_3_4]/EUTSA_v10006654mg [AHK2_3_4] (relation type not given)
- EUTSA_v10003542mg [AHK2_3_4]/EUTSA_v10003561mg [AHK2_3_4]/EUTSA_v10006654mg [AHK2_3_4] -> EUTSA_v10005064mg [AHP] group (EUTSA_v10005064mg [AHP], EUTSA_v10009010mg [AHP], EUTSA_v10015244mg [AHP], EUTSA_v10015568mg [AHP], EUTSA_v10019654mg [AHP], EUTSA_v10021689mg [AHP], EUTSA_v10021714mg [AHP], EUTSA_v10027974mg [AHP]) (phosphorylation)
- EUTSA_v10005064mg [AHP] group -> EUTSA_v10000098mg [ARR-B] group (EUTSA_v10000098mg [ARR-B], EUTSA_v10004402mg [ARR-B], EUTSA_v10006452mg [ARR-B], EUTSA_v10012052mg [ARR-B], EUTSA_v10015296mg [ARR-B], EUTSA_v10016040mg [ARR-B], EUTSA_v10018396mg [ARR-B], EUTSA_v10019466mg [ARR-B], EUTSA_v10019755mg [ARR-B], EUTSA_v10019799mg [ARR-B], EUTSA_v10022243mg [ARR-B], EUTSA_v10024686mg [ARR-B], EUTSA_v10024866mg [ARR-B]) (phosphorylation)
- EUTSA_v10000098mg [ARR-B] group => EUTSA_v10004962mg [ARR-A] group (EUTSA_v10004962mg [ARR-A], EUTSA_v10006209mg [ARR-A], EUTSA_v10006466mg [ARR-A], EUTSA_v10008575mg [ARR-A], EUTSA_v10010754mg [ARR-A], EUTSA_v10017200mg [ARR-A], EUTSA_v10017348mg [ARR-A], EUTSA_v10019119mg [ARR-A], EUTSA_v10021491mg [ARR-A], EUTSA_v10023662mg [ARR-A])
- Gibberellin A1/Gibberellin A4 is linked to EUTSA_v10004511mg [GID1]/EUTSA_v10006072mg [GID1]/EUTSA_v10021054mg [GID1] (relation type not given)
- EUTSA_v10004511mg [GID1]/EUTSA_v10006072mg [GID1]/EUTSA_v10021054mg [GID1] -> EUTSA_v10005482mg [DELLA] group (EUTSA_v10005482mg [DELLA], EUTSA_v10007323mg [DELLA], EUTSA_v100155351m [DELLA], EUTSA_v10018436mg [DELLA], EUTSA_v10020431mg [DELLA])
- EUTSA_v10005482mg [DELLA] group -+- EUTSA_v10001974mg [PIF] group (EUTSA_v10001974mg [PIF], EUTSA_v10004458mg [PIF], EUTSA_v10005929mg [PIF], EUTSA_v10006385mg [PIF], EUTSA_v10016715mg [PIF], EUTSA_v10027582mg [PIF], EUTSA_v10028687mg [PIF], EUTSA_v10007343mg [PIF3]); EUTSA_v10004889mg [SPT]/EUTSA_v10025554mg [SPT]
- EUTSA_v10001974mg [PIF] group =| EUTSA_v10013793mg [GATA21_22]/EUTSA_v10025461mg [GATA21_22]
- EUTSA_v10026481mg [GID2] -| EUTSA_v10005482mg [DELLA] group (ubiquitination)
- Abscisate is linked to EUTSA_v10001020mg [PYL] group (EUTSA_v10001020mg [PYL], EUTSA_v10001220mg [PYL], EUTSA_v10002167mg [PYL], EUTSA_v10006254mg [PYL], EUTSA_v10008854mg [PYL], EUTSA_v10014719mg [PYL], EUTSA_v10014777mg [PYL], EUTSA_v10017534mg [PYL], EUTSA_v10017727mg [PYL], EUTSA_v10019704mg [PYL], EUTSA_v10026310mg [PYL], EUTSA_v10026898mg [PYL], EUTSA_v10028988mg [PYL]) (relation type not given)
- EUTSA_v10001020mg [PYL] group -| EUTSA_v10007386mg [PP2C] group
- EUTSA_v10007386mg [PP2C] group -| EUTSA_v10000225mg [SNRK2] group (EUTSA_v10000225mg [SNRK2], EUTSA_v10004469mg [SNRK2], EUTSA_v10004481mg [SNRK2], EUTSA_v10007985mg [SNRK2], EUTSA_v10010481mg [SNRK2], EUTSA_v10013967mg [SNRK2], EUTSA_v10018818mg [SNRK2], EUTSA_v10023544mg [SNRK2], EUTSA_v10025616mg [SNRK2], EUTSA_v10025907mg [SNRK2]) (dephosphorylation)
- EUTSA_v10000225mg [SNRK2] group -> EUTSA_v10003246mg [ABF] group (EUTSA_v10003246mg [ABF], EUTSA_v10003386mg [ABF], EUTSA_v10006121mg [ABF], EUTSA_v10009710mg [ABF], EUTSA_v10011159mg [ABF], EUTSA_v10011493mg [ABF], EUTSA_v10012271mg [ABF], EUTSA_v10016668mg [ABF], EUTSA_v10017050mg [ABF], EUTSA_v10020772mg [ABF], EUTSA_v10023128mg [ABF], EUTSA_v10025203mg [ABF], EUTSA_v10025822mg [ABF])
- Ethylene is linked to EUTSA_v10001362mg [ETR] group (EUTSA_v10001362mg [ETR], EUTSA_v10007018mg [ETR], EUTSA_v10018186mg [ETR], EUTSA_v10020114mg [ETR], EUTSA_v10020124mg [ETR]) (relation type not given)
- EUTSA_v10001362mg [ETR] group -> EUTSA_v10012708mg [CTR1]
- EUTSA_v10012708mg [CTR1] -| EUTSA_v10011588mg [MKK4_5]/EUTSA_v10021025mg [MKK4_5] (indirect effect)
- EUTSA_v10011588mg [MKK4_5]/EUTSA_v10021025mg [MKK4_5] -> EUTSA_v10001439mg [MPK6]/EUTSA_v10006460mg [MPK6] (phosphorylation)
- EUTSA_v10001439mg [MPK6]/EUTSA_v10006460mg [MPK6] -> EUTSA_v10012456mg [EIN2] (indirect effect)
- EUTSA_v10012456mg [EIN2] -> EUTSA_v10001938mg [EIN3] group (EUTSA_v10001938mg [EIN3], EUTSA_v10005551mg [EIN3], EUTSA_v10013166mg [EIN3], EUTSA_v10015634mg [EIN3], EUTSA_v10018327mg [EIN3], EUTSA_v10020292mg [EIN3])
- EUTSA_v10001938mg [EIN3] group -> EUTSA_v10008518mg [ERF1]/EUTSA_v10022374mg [ERF1]/EUTSA_v10001003mg [ERF2]
- EUTSA_v10000087mg [EBF1_2]/EUTSA_v10003828mg [EBF1_2] -| EUTSA_v10001938mg [EIN3] group (ubiquitination)
- Brassinolide is linked to EUTSA_v10024249mg [BRI1] (relation type not given)
- the complex of EUTSA_v10024249mg [BRI1] + EUTSA_v10024694mg [BAK1] -> EUTSA_v10000867mg [BSK] group (EUTSA_v10000867mg [BSK], EUTSA_v10007855mg [BSK], EUTSA_v10018415mg [BSK], EUTSA_v10022678mg [BSK], EUTSA_v10023428mg [BSK], EUTSA_v10024929mg [BSK], EUTSA_v10025008mg [BSK], EUTSA_v10027736mg [BSK], EUTSA_v10028608mg [BSK]) (phosphorylation)
- the complex of EUTSA_v10024249mg [BRI1] + EUTSA_v10024694mg [BAK1] -+- EUTSA_v10003420mg [BKI1]
- (-)-Jasmonoyl-L-isoleucine is linked to EUTSA_v10016416mg [COI-1] (relation type not given)
- EUTSA_v10016416mg [COI-1] -| EUTSA_v10008415mg [JAZ] group (EUTSA_v10008415mg [JAZ], EUTSA_v10008419mg [JAZ], EUTSA_v10014724mg [JAZ], EUTSA_v10018984mg [JAZ], EUTSA_v10019039mg [JAZ], EUTSA_v10021029mg [JAZ]) (ubiquitination)
- EUTSA_v10008415mg [JAZ] group -+- EUTSA_v10007075mg [MYC2]
- EUTSA_v10007772mg [ASK6_7_9] group (EUTSA_v10007772mg [ASK6_7_9], EUTSA_v10017556mg [ASK6_7_9], EUTSA_v10017603mg [ASK6_7_9], EUTSA_v10017687mg [ASK6_7_9]) -| EUTSA_v10008172mg [BZR1_2] group (EUTSA_v10008172mg [BZR1_2], EUTSA_v10010593mg [BZR1_2], EUTSA_v10018835mg [BZR1_2], EUTSA_v10025775mg [BZR1_2]) (phosphorylation)
- EUTSA_v10008172mg [BZR1_2] group => EUTSA_v10014326mg [TCH4]; EUTSA_v10004441mg [CYCD3]/EUTSA_v10010471mg [CYCD3]/EUTSA_v10025486mg [CYCD3]
- Salicylate is linked to EUTSA_v10000824mg [NPR1] group (EUTSA_v10000824mg [NPR1], EUTSA_v10005948mg [NPR1], EUTSA_v10016568mg [NPR1], EUTSA_v10023365mg [NPR1], EUTSA_v10024745mg [NPR1], EUTSA_v10024746mg [NPR1], EUTSA_v10024752mg [NPR1]) (relation type not given)
- EUTSA_v10000824mg [NPR1] group -> EUTSA_v10004438mg [TGA] group (EUTSA_v10004438mg [TGA], EUTSA_v10007490mg [TGA], EUTSA_v10007944mg [TGA], EUTSA_v10013890mg [TGA], EUTSA_v10014032mg [TGA], EUTSA_v10014082mg [TGA], EUTSA_v10015975mg [TGA], EUTSA_v10018547mg [TGA], EUTSA_v10018715mg [TGA], EUTSA_v10021187mg [TGA])
- EUTSA_v10004438mg [TGA] group => EUTSA_v10002107mg [PR1] group (EUTSA_v10002107mg [PR1], EUTSA_v10002159mg [PR1], EUTSA_v10011955mg [PR1], EUTSA_v10015461mg [PR1], EUTSA_v10022205mg [PR1], EUTSA_v10022888mg [PR1], EUTSA_v10022890mg [PR1], EUTSA_v10024051mg [PR1], EUTSA_v10026438mg [PR1], EUTSA_v10027251mg [PR1], EUTSA_v10027447mg [PR1])
- EUTSA_v10000381mg [PSK] group (EUTSA_v10000381mg [PSK], EUTSA_v10002908mg [PSK], EUTSA_v10005224mg [PSK], EUTSA_v10009205mg [PSK], EUTSA_v10010875mg [PSK], EUTSA_v10015130mg [PSK], EUTSA_v10026843mg [PSK]) -> the complex of EUTSA_v10003581mg [PSKR1]/EUTSA_v10012554mg [PSKR2] + EUTSA_v10024694mg [BAK1] + EUTSA_v10002103mg [CALM] group (EUTSA_v10002103mg [CALM], EUTSA_v10002700mg [CALM], EUTSA_v10005639mg [CALM], EUTSA_v10006295mg [CALM], EUTSA_v10014926mg [CALM], EUTSA_v10017373mg [CALM], EUTSA_v10019293mg [CALM], EUTSA_v10027976mg [CALM])
- EUTSA_v10003581mg [PSKR1]/EUTSA_v10012554mg [PSKR2] -> EUTSA_v10001366mg [CPK] group (EUTSA_v10001366mg [CPK], EUTSA_v10001816mg [CPK], EUTSA_v10003876mg [CPK], EUTSA_v10003969mg [CPK], EUTSA_v10004083mg [CPK], EUTSA_v10005861mg [CPK], EUTSA_v10005884mg [CPK], EUTSA_v10007293mg [CPK], EUTSA_v10010211mg [CPK], EUTSA_v10010221mg [CPK], EUTSA_v10010284mg [CPK], EUTSA_v10011327mg [CPK], EUTSA_v10012990mg [CPK], EUTSA_v10013170mg [CPK], EUTSA_v10013210mg [CPK], EUTSA_v10013236mg [CPK], EUTSA_v10013240mg [CPK], EUTSA_v10016430mg [CPK], EUTSA_v10016437mg [CPK], EUTSA_v10016499mg [CPK], EUTSA_v10017592mg [CPK], EUTSA_v10017647mg [CPK], EUTSA_v10018359mg [CPK], EUTSA_v10018366mg [CPK], EUTSA_v10019860mg [CPK], EUTSA_v10020268mg [CPK], EUTSA_v10020326mg [CPK], EUTSA_v10020475mg [CPK], EUTSA_v10022615mg [CPK], EUTSA_v10022628mg [CPK], EUTSA_v10023804mg [CPK], EUTSA_v10024803mg [CPK], EUTSA_v10024899mg [CPK], EUTSA_v10025058mg [CPK], EUTSA_v10027200mg [CPK], EUTSA_v10027243mg [CPK], EUTSA_v10028567mg [CPK], EUTSA_v10028598mg [CPK], EUTSA_v10028617mg [CPK], EUTSA_v10028618mg [CPK])
- EUTSA_v10003581mg [PSKR1]/EUTSA_v10012554mg [PSKR2] -> EUTSA_v10024525mg [CNGC17] via 3',5'-Cyclic GMP
- EUTSA_v10001366mg [CPK] group -> EUTSA_v10004280mg [glnA] group (EUTSA_v10004280mg [glnA], EUTSA_v10011613mg [glnA], EUTSA_v10013948mg [glnA], EUTSA_v10018774mg [glnA], EUTSA_v10021026mg [glnA], EUTSA_v10027817mg [glnA]) (phosphorylation)
- EUTSA_v10024525mg [CNGC17] is linked to Potassium cation (relation type not given)
- EUTSA_v10024525mg [CNGC17] -> EUTSA_v10002103mg [CALM] group via Calcium cation
- EUTSA_v10002103mg [CALM] group -> EUTSA_v10003214mg [YUCCA] group (EUTSA_v10003214mg [YUCCA], EUTSA_v10004282mg [YUCCA], EUTSA_v10009484mg [YUCCA], EUTSA_v10009764mg [YUCCA], EUTSA_v10010013mg [YUCCA], EUTSA_v10012211mg [YUCCA], EUTSA_v10016084mg [YUCCA], EUTSA_v10017688mg [YUCCA], EUTSA_v10025272mg [YUCCA], EUTSA_v10025326mg [YUCCA], EUTSA_v10026965mg [YUCCA])
- the complex of EUTSA_v10003581mg [PSKR1]/EUTSA_v10012554mg [PSKR2] + EUTSA_v10024694mg [BAK1] --- EUTSA_v10002390mg [PMA1] group
- EUTSA_v10002390mg [PMA1] group is linked to H+ (relation type not given)

Genes:
- EUTSA_v10000149mg: hypothetical protein [K13946]
- EUTSA_v10013364mg: hypothetical protein [K13946]
- EUTSA_v10016566mg: hypothetical protein [K13946]
- EUTSA_v10016637mg: hypothetical protein [K13946]
- EUTSA_v10018493mg: hypothetical protein [K13946]
- EUTSA_v10000236mg: hypothetical protein [K14484]
- EUTSA_v10001036mg: hypothetical protein [K14484]
- EUTSA_v10001719mg: hypothetical protein [K14484]
- EUTSA_v10003276mg: hypothetical protein [K14484]
- EUTSA_v10004532mg: hypothetical protein [K14484]
- EUTSA_v10006424mg: hypothetical protein [K14484]
- EUTSA_v10008519mg: hypothetical protein [K14484]
- EUTSA_v10008626mg: hypothetical protein [K14484]
- EUTSA_v10008636mg: hypothetical protein [K14484]
- EUTSA_v10008679mg: hypothetical protein [K14484]
- EUTSA_v10011713mg: hypothetical protein [K14484]
- EUTSA_v10012354mg: hypothetical protein [K14484]
- EUTSA_v10017143mg: hypothetical protein [K14484]
- EUTSA_v10019723mg: hypothetical protein [K14484]
- EUTSA_v10021321mg: hypothetical protein [K14484]
- EUTSA_v10021428mg: hypothetical protein [K14484]
- EUTSA_v10021441mg: hypothetical protein [K14484]
- EUTSA_v10021556mg: hypothetical protein [K14484]
- EUTSA_v10021641mg: hypothetical protein [K14484]
- EUTSA_v10021921mg: hypothetical protein [K14484]
- EUTSA_v10025542mg: hypothetical protein [K14484]
- EUTSA_v10026031mg: hypothetical protein [K14484]
- EUTSA_v10026085mg: hypothetical protein [K14484]
- EUTSA_v10026385mg: hypothetical protein [K14484]
- EUTSA_v10027347mg: hypothetical protein [K14484]
- EUTSA_v10005852mg: hypothetical protein [K14485]
- EUTSA_v10003903mg: hypothetical protein [K27740]
- EUTSA_v10007195mg: hypothetical protein [K27740]
- EUTSA_v10028532mg: hypothetical protein [K27741]
- EUTSA_v10001365mg: hypothetical protein [K14486]
- EUTSA_v10003641mg: hypothetical protein [K14486]
- EUTSA_v10005857mg: hypothetical protein [K14486]
- EUTSA_v10006635mg: hypothetical protein [K14486]
- EUTSA_v10006747mg: hypothetical protein [K14486]
- EUTSA_v10006748mg: hypothetical protein [K14486]
- EUTSA_v10012513mg: hypothetical protein [K14486]
- EUTSA_v10012728mg: hypothetical protein [K14486]
- EUTSA_v10016329mg: hypothetical protein [K14486]
- EUTSA_v10016394mg: hypothetical protein [K14486]
- EUTSA_v10018139mg: hypothetical protein [K14486]
- EUTSA_v10018331mg: hypothetical protein [K14486]
- EUTSA_v10023326mg: hypothetical protein [K14486]
- EUTSA_v10024554mg: hypothetical protein [K14486]
- EUTSA_v10024601mg: hypothetical protein [K14486]
- EUTSA_v10029161mg: hypothetical protein [K14486]
- EUTSA_v10029379mg: hypothetical protein [K14486]
- EUTSA_v10000101mg: hypothetical protein [K14487]
- EUTSA_v10001368mg: hypothetical protein [K14487]
- EUTSA_v10007112mg: hypothetical protein [K14487]
- EUTSA_v10009803mg: hypothetical protein [K14487]
- EUTSA_v10011352mg: hypothetical protein [K14487]
- EUTSA_v10011354mg: hypothetical protein [K14487]
- EUTSA_v10011355mg: hypothetical protein [K14487]
- EUTSA_v10011483mg: hypothetical protein [K14487]
- EUTSA_v10012014mg: hypothetical protein [K14487]
- EUTSA_v10012101mg: hypothetical protein [K14487]
- EUTSA_v10012389mg: hypothetical protein [K14487]
- EUTSA_v10012997mg: hypothetical protein [K14487]
- EUTSA_v10013038mg: hypothetical protein [K14487]
- EUTSA_v10013044mg: hypothetical protein [K14487]
- EUTSA_v10013094mg: hypothetical protein [K14487]
- EUTSA_v10015256mg: hypothetical protein [K14487]
- EUTSA_v10023027mg: hypothetical protein [K14487]
- EUTSA_v10024696mg: hypothetical protein [K14487]
- EUTSA_v10024716mg: hypothetical protein [K14487]
- EUTSA_v10028530mg: hypothetical protein [K14487]
- EUTSA_v10029358mg: hypothetical protein [K14487]
- EUTSA_v10000345mg: hypothetical protein [K14488]
- EUTSA_v10000385mg: hypothetical protein [K14488]
- EUTSA_v10001684mg: hypothetical protein [K14488]
- EUTSA_v10001787mg: hypothetical protein [K14488]
- EUTSA_v10002695mg: hypothetical protein [K14488]
- EUTSA_v10002886mg: hypothetical protein [K14488]
- EUTSA_v10002918mg: hypothetical protein [K14488]
- EUTSA_v10005393mg: hypothetical protein [K14488]
- EUTSA_v10006318mg: hypothetical protein [K14488]
- EUTSA_v10006509mg: hypothetical protein [K14488]
- EUTSA_v10009028mg: hypothetical protein [K14488]
- EUTSA_v10009033mg: hypothetical protein [K14488]
- EUTSA_v10009034mg: hypothetical protein [K14488]
- EUTSA_v10009036mg: hypothetical protein [K14488]
- EUTSA_v10009049mg: hypothetical protein [K14488]
- EUTSA_v10009068mg: hypothetical protein [K14488]
- EUTSA_v10009397mg: hypothetical protein [K14488]
- EUTSA_v10009412mg: hypothetical protein [K14488]

Name of this pathway: Plant hormone signal transduction - Eutrema salsugineum (saltwater cress)
KEGG pathway eus04075
Class: Environmental Information Processing > Signal transduction
